Molybdopterin biosynthesis in Lachnoclostridium phytofermentans ISDg

Class: Cofactor biosynthesis. Proteins placed by automatic annotation (unreviewed entries).

Member: molybdopterin molybdotransferase (EC 2.10.1.1). Genes: Cphy_1478 (A9KPV3)
  adenylyl-molybdopterin + molybdate = Mo-molybdopterin + AMP + H(+) [RHEA:35047]
Member: GTP 3',8-cyclase (EC 4.1.99.22). Genes: moaA (Cphy_1480, A9KPV5)
  GTP + AH2 + S-adenosyl-L-methionine = (8S)-3',8-cyclo-7,8-dihydroguanosine 5'-triphosphate + 5'-deoxyadenosine + L-methionine + A + H(+) [RHEA:49576]
Member: cyclic pyranopterin monophosphate synthase (EC 4.6.1.17). Genes: moaC (Cphy_1479, A9KPV4)
  (8S)-3',8-cyclo-7,8-dihydroguanosine 5'-triphosphate = cyclic pyranopterin phosphate + diphosphate [RHEA:49580]
Other members. Genes: Cphy_1481 (A9KPV6)
